Organism: Niastella caeni. Proteins placed by automatic annotation (unreviewed entries).

Sub-pathway: L-leucine from 3-methyl-2-oxobutanoate
Step 2 of 4: 3-isopropylmalate dehydratase (EC 4.2.1.33). Genes: leuC (FAM09_11800, A0A4S8HUB5), leuD (FAM09_11805, A0A4S8HYE6)
  (2R,3S)-3-isopropylmalate = (2S)-2-isopropylmalate [RHEA:32287]
Step 3 of 4: 3-isopropylmalate dehydrogenase (EC 1.1.1.85). Genes: leuB (FAM09_02180, A0A4S8HZE7), leuB (FAM09_11820, A0A4V6T3T3)
  (2R,3S)-3-isopropylmalate + NAD(+) = 4-methyl-2-oxopentanoate + CO2 + NADH [RHEA:32271]
Step 4 of 4: branched-chain-amino-acid transaminase (EC 2.6.1.42). Genes: ilvE (FAM09_02175, A0A4S8I2N3)
  L-leucine + 2-oxoglutarate = 4-methyl-2-oxopentanoate + L-glutamate [RHEA:18321]
  L-isoleucine + 2-oxoglutarate = (S)-3-methyl-2-oxopentanoate + L-glutamate [RHEA:24801]
  L-valine + 2-oxoglutarate = 3-methyl-2-oxobutanoate + L-glutamate [RHEA:24813]
Step 4 of 4: branched-chain-amino-acid transaminase (EC 2.6.1.42). Genes: FAM09_19580 (A0A4S8HPB7)
  L-leucine + 2-oxoglutarate = 4-methyl-2-oxopentanoate + L-glutamate [RHEA:18321]
  L-valine + 2-oxoglutarate = 3-methyl-2-oxobutanoate + L-glutamate [RHEA:24813]
  L-isoleucine + 2-oxoglutarate = (S)-3-methyl-2-oxopentanoate + L-glutamate [RHEA:24801]
Step 4 of 4: branched-chain-amino-acid transaminase (EC 2.6.1.42). Genes: FAM09_07830 (A0A4S8HVX7)
  L-isoleucine + 2-oxoglutarate = (S)-3-methyl-2-oxopentanoate + L-glutamate [RHEA:24801]
  L-valine + 2-oxoglutarate = 3-methyl-2-oxobutanoate + L-glutamate [RHEA:24813]
  L-leucine + 2-oxoglutarate = 4-methyl-2-oxopentanoate + L-glutamate [RHEA:18321]

Pathway: L-leucine biosynthesis (amino-acid biosynthesis) in Niastella caeni.
